Organism: Leadbettera azotonutricia ZAS-9, genome GCF_000214355.1 (Spirochaetota); 10 of 21 orthologous groups of one pathway present.

- TufA, Translation elongation factor EF-Tu, a GTPase (COG0050): TREAZ_RS15705 (WP_015712882.1, 399 aa), TREAZ_RS17485 (WP_015712257.1, 167 aa)
- Pth, Peptidyl-tRNA hydrolase (COG0193; EC 3.1.1.29): TREAZ_RS04450 (WP_015710616.1, 197 aa)
  an N-acyl-L-alpha-aminoacyl-tRNA + H2O = an N-acyl-L-amino acid + a tRNA + H(+)
- PrfA, Protein chain release factor RF1 (COG0216): TREAZ_RS15535 (WP_015712850.1, 356 aa)
- Efp, Translation elongation factor P (EF-P)/translation initiation factor 5A (eIF-5A) (COG0231): TREAZ_RS10635 (WP_015711861.1, 187 aa)
- Tsf, Translation elongation factor EF-Ts (COG0264): TREAZ_RS08085 (WP_015711343.1, 284 aa)
- InfC, Translation initiation factor IF-3 (COG0290): TREAZ_RS06670 (WP_015711062.1, 178 aa)
- InfA, Translation initiation factor IF-1 (COG0361): TREAZ_RS11875 (WP_015712109.1, 74 aa)
- FusA, Translation elongation factor EF-G, a GTPase (COG0480): TREAZ_RS05825 (WP_015710892.1, 691 aa), TREAZ_RS13250 (WP_015712386.1, 694 aa), TREAZ_RS15035 (WP_015712749.1, 697 aa)
- InfB, Translation initiation factor IF-2, a GTPase (COG0532): TREAZ_RS08420 (WP_015711407.1, 934 aa)
- PrfB, Protein chain release factor PrfB (COG1186): TREAZ_RS10875 (WP_245535024.1, 369 aa), TREAZ_RS11370 (WP_015712009.1, 258 aa), TREAZ_RS17620 (WP_245535111.1, 131 aa)
Not found in this genome: SUI1 (COG0023), SUI2 (COG1093), GCD2 (COG1184), eRF1 (COG1503), GCD7 (COG1601), TIF6 (COG1976), EFB1 (COG2092), SelB (COG3276), PrfC (COG4108), TEF1 (COG5256), GCD11 (COG5257)

Pathway or system: Translation factors.
